Organism: Caldanaerovirga acetigignens. Proteins placed by automatic annotation (unreviewed entries).

Member: UDP-glucose 4-epimerase (EC 5.1.3.2). Genes: SAMN05660826_02031 (A0A1M7LTH2)
  UDP-alpha-D-glucose = UDP-alpha-D-galactose [RHEA:22168]

Pathway: galactose metabolism (carbohydrate metabolism) in Caldanaerovirga acetigignens.
